fatty acid beta-oxidation I in Saccharina latissima
Subsystem of 16bestgem Saccharina latissima FEMALE, a genome-scale metabolic model of Saccharina latissima. It holds 6 reactions and 30 genes.

reaction | equation | compartment | EC | gene rule | PMID
ACYLCOASYN-RXN: 2,3,4-saturated fatty acyl-CoA synthetase | a 2,3,4-saturated fatty acid + CoA + ATP => a 2,3,4-saturated fatty acyl CoA + diphosphate + AMP | cytosol | - | (S_latissima_F_contig152_3645_1) or (S_latissima_F_contig60_13812_1) or (S_latissima_F_contig152_3644_1) or (S_latissima_F_contig152_3645_1 and S_latissima_F_contig152_3644_1) or (S_latissima_F_contig1647_4336_1) or (S_latissima_F_contig1910_5537_1) or (S_latissima_F_contig78_15639_1) | -
ACYLCOADEHYDROG-RXN: acyl CoA dehydrogenase | a 2,3,4-saturated fatty acyl CoA + an oxidized electron-transfer flavoprotein + H+ => a (2E)-2-enoyl-CoA + a reduced electron-transfer flavoprotein | cytosol | - | (S_latissima_F_contig1610_4178_1) or (S_latissima_F_contig326_9863_1) or (S_latissima_F_contig1132_1108_1) | -
ENOYL-COA-DELTA-ISOM-RXN: Acetylene-allene isomerase | a (3Z)-alk-3-enoyl-CoA <=> a (2E)-2-enoyl-CoA | cytosol | - | (S_latissima_F_contig81_15952_1) or (S_latissima_F_contig6_13771_1) | -
ENOYL-COA-HYDRAT-RXN: enoyl-CoA hydratase | a (2E)-2-enoyl-CoA + H2O => a 2,3,4-saturated (3S)-3-hydroxyacyl-CoA | cytosol | - | (S_latissima_F_contig182_5130_1) or (S_latissima_F_contig337_10066_1) or (S_latissima_F_contig2238_6889_1) or (S_latissima_F_contig6_13771_1) or (S_latissima_F_contig182_5129_1 and S_latissima_F_contig182_5130_1) or (S_latissima_F_contig12_1552_1) or (S_latissima_F_contig1066_553_1) or (S_latissima_F_contig1454_3317_1) or (S_latissima_F_contig464_12116_1) or (S_latissima_F_contig1025_221_1) or (S_latissima_F_contig273_8521_1) or (S_latissima_F_contig1066_553_1 and S_latissima_F_contig337_10066_1) | -
OHACYL-COA-DEHYDROG-RXN: (S)-3-hydroxyacyl-CoA:NAD+ oxidoreductase | a 2,3,4-saturated (3S)-3-hydroxyacyl-CoA + NAD+ => a 2,3,4-saturated 3-oxoacyl-CoA + NADH + H+ | cytosol | - | (S_latissima_F_contig2238_6889_1) or (S_latissima_F_contig182_5129_1 and S_latissima_F_contig182_5130_1) or (S_latissima_F_contig51_12728_1) or (S_latissima_F_contig94_17151_1) or (S_latissima_F_contig1454_3317_1) or (S_latissima_F_contig182_5130_1) or (S_latissima_F_contig288_8940_1 and S_latissima_F_contig1158_1272_1) or (S_latissima_F_contig114_1161_1) or (S_latissima_F_contig3129_9566_1) | -
KETOACYLCOATHIOL-RXN: 2-methylacetoacetyl-CoA thiolase [misleading] | a 2,3,4-saturated 3-oxoacyl-CoA + CoA => a 2,3,4-saturated fatty acyl CoA + acetyl-CoA | cytosol | - | (S_latissima_F_contig2690_8387_1) or (S_latissima_F_contig182_5130_1) or (S_latissima_F_contig6_13779_1) or (S_latissima_F_contig2238_6889_1) or (S_latissima_F_contig166_4390_1) or (S_latissima_F_contig182_5129_1 and S_latissima_F_contig182_5130_1) | -